A KEGG organism pathway
Organism: Roseobacter litoralis (Prokaryotes > Bacteria > Alphaproteobacteria > Roseobacter)
Genes are placed on KEGG's reference pathway by orthology. The organism may not use every step.

[Reaction sequence 1]
Step 1: Uracil <=> 5,6-Dihydrouracil. 5,6-Dihydrouracil + NAD+ <=> Uracil + NADH + H+ (R00977, EC 1.3.1.1). Catalysed by dihydropyrimidine dehydrogenase (NAD+) subunit PreT: RLO149_c023350; dihydropyrimidine dehydrogenase (NAD+) subunit PreA: RLO149_c023340.
Step 2: 5,6-Dihydrouracil <=> 3-Ureidopropionate. 5,6-Dihydrouracil + H2O <=> 3-Ureidopropionate (R02269, EC 3.5.2.2). Catalysed by dihydropyrimidinase: hyuA1 (RLO149_c016980), dht (RLO149_c023310).
Step 3: 3-Ureidopropionate <=> beta-Alanine. 3-Ureidopropionate + H2O <=> beta-Alanine + CO2 + Ammonia (R00905, EC 3.5.1.6). Catalysed by beta-ureidopropionase / N-carbamoyl-L-amino-acid hydrolase: amaB (RLO149_c023320), RLO149_c028280.
Step 4: New starting compound: Thymine => (R)-5,6-Dihydrothymine. (R)-5,6-Dihydrothymine + NAD+ <=> Thymine + NADH + H+ (R11026, EC 1.3.1.1). Catalysed by dihydropyrimidine dehydrogenase (NAD+) subunit PreT: RLO149_c023350; dihydropyrimidine dehydrogenase (NAD+) subunit PreA: RLO149_c023340.
Step 5: (R)-5,6-Dihydrothymine => (R)-3-Ureidoisobutyrate. (R)-5,6-Dihydrothymine + H2O <=> (R)-3-Ureidoisobutyrate (R03055, EC 3.5.2.2). Catalysed by dihydropyrimidinase: hyuA1, dht.
Step 6: (R)-3-Ureidoisobutyrate => (R)-3-Amino-2-methylpropanoate. (R)-3-Ureidoisobutyrate + H2O <=> (R)-3-Amino-2-methylpropanoate + CO2 + Ammonia (R04666, EC 3.5.1.6). Catalysed by beta-ureidopropionase / N-carbamoyl-L-amino-acid hydrolase: amaB, RLO149_c028280.

[Further reactions]
- Propenoyl-CoA <=> 3-Hydroxypropionyl-CoA. 3-Hydroxypropionyl-CoA <=> Propenoyl-CoA + H2O (R03045, EC 4.2.1.17). Catalysed by 3-hydroxyacyl-CoA dehydrogenase / enoyl-CoA hydratase / 3-hydroxybutyryl-CoA epimerase: fadJ (RLO149_c004640).
- 3-Oxopropanoate => Acetyl-CoA. 3-Oxopropanoate + CoA + NAD+ <=> Acetyl-CoA + CO2 + NADH + H+ (R00705, EC 1.2.1.18, 1.2.1.27). Catalysed by malonate-semialdehyde dehydrogenase (acetylating) / methylmalonate-semialdehyde dehydrogenase: mmsA (RLO149_c014400).
- 3-Oxopropanoate => Acetyl-CoA. 3-Oxopropanoate + CoA + NADP+ <=> Acetyl-CoA + CO2 + NADPH + H+ (R00706, EC 1.2.1.18). Catalysed by malonate-semialdehyde dehydrogenase (acetylating) / methylmalonate-semialdehyde dehydrogenase: mmsA.
- beta-Alanine => Pantothenate. ATP + (R)-Pantoate + beta-Alanine <=> AMP + Diphosphate + Pantothenate (R02473, EC 6.3.2.1). Catalysed by pantoate--beta-alanine ligase: panC (RLO149_p940330).
- Malonyl-CoA => Acetyl-CoA. Malonyl-CoA <=> Acetyl-CoA + CO2 (R00233, EC 4.1.1.9). Catalysed by malonyl-CoA decarboxylase: RLO149_c007280.
- 3-Aminopropanal => beta-Alanine. 3-Aminopropanal + NAD+ + H2O <=> beta-Alanine + NADH + H+ (R00904, EC 1.2.1.3). Catalysed by aldehyde dehydrogenase (NAD+): RLO149_c039070, RLO149_c038790.
- 4-Aminobutyraldehyde => 4-Aminobutanoate. 4-Aminobutyraldehyde + NAD+ + H2O <=> 4-Aminobutanoate + NADH + H+ (R02549, EC 1.2.1.3). Catalysed by aldehyde dehydrogenase (NAD+): RLO149_c039070, RLO149_c038790.

Name of this pathway: beta-Alanine metabolism - Roseobacter litoralis
KEGG pathway rli00410
Class: Metabolism > Metabolism of other amino acids

[Modules complete in this genome]
- Pyrimidine degradation, uracil => beta-alanine, thymine => 3-aminoisobutanoate (M00046)
